Protein translocation > chloroplast > thylakoid membrane SRP insertion system > SRP receptor protein (cpFtsY)
Secale cereale, MapMan bin assignment (PLAZA 5.0)

Identifier: 23.1.7.4
Parent bin: Protein translocation > chloroplast > thylakoid membrane SRP insertion system

Genes assigned to this bin (1):
- GWHGASIY035051
